Organism: Metarhizium guizhouense ARSEF 977. Proteins placed by automatic annotation (unreviewed entries).

Other members. Genes: MGU_00140 (A0A0B4HR00)

Pathway: L-lysine degradation via saccharopine pathway (amino-acid degradation) in Metarhizium guizhouense ARSEF 977.
